A KEGG organism pathway
Organism: Turneriella parva (Prokaryotes > Bacteria > Spirochaetota > Turneriella)
Projected from a reference pathway through KEGG orthologs, so not all of it need apply to this organism.

Reaction sequence 1
1) Starch => D-Glucose 1-phosphate. Starch + Orthophosphate <=> Amylose + D-Glucose 1-phosphate (R02111, EC 2.4.1.1). Catalysed by glycogen phosphorylase: Turpa_0736; pullulanase: Turpa_0725.
2) D-Glucose 1-phosphate <=> D-Glucose 6-phosphate (R08639, EC 5.4.2.2). Catalysed by phosphoglucomutase: Turpa_2229, Turpa_3615.

Further reactions
  ADP-glucose => Amylose. ADP-glucose + Amylose <=> ADP + Amylose (R02421, EC 2.4.1.21). Catalysed by starch synthase: Turpa_0728.
  Starch => Maltodextrin. Starch + n H2O <=> (n+1) Maltodextrin (R11261, EC 3.2.1.68). Catalysed by isoamylase: Turpa_0726, Turpa_0729.
  D-Glucose => D-Glucose 6-phosphate. ATP + D-Glucose <=> ADP + D-Glucose 6-phosphate (R00299, EC 2.7.1.2). Catalysed by glucokinase: Turpa_1588, Turpa_3224.
  D-Glucose 6-phosphate <=> D-Fructose 6-phosphate (R00771, EC 5.3.1.9). Catalysed by glucose-6-phosphate isomerase: Turpa_3079.
  UDP-glucose + D-Glucose 6-phosphate => alpha,alpha'-Trehalose 6-phosphate. UDP-glucose + alpha-D-Glucose 6-phosphate <=> UDP + alpha,alpha'-Trehalose 6-phosphate (R02737, EC 2.4.1.15). Catalysed by trehalose 6-phosphate synthase/phosphatase: Turpa_0388.
  alpha,alpha'-Trehalose 6-phosphate => alpha,alpha-Trehalose. alpha,alpha'-Trehalose 6-phosphate + H2O <=> alpha,alpha-Trehalose + Orthophosphate (R02778, EC 3.1.3.12). Catalysed by trehalose 6-phosphate synthase/phosphatase: Turpa_0388.
  Cellobiose => D-Glucose. Cellobiose + H2O <=> 2 D-Glucose (R00306, EC 3.2.1.21). Catalysed by beta-glucosidase: Turpa_0202, Turpa_1590, Turpa_3065.
  Cellodextrin => Cellobiose + D-Glucose. Cellodextrin + (n-2) H2O <=> (n-2) D-Glucose + Cellobiose (R02887, EC 3.2.1.21). Catalysed by beta-glucosidase: Turpa_0202, Turpa_1590, Turpa_3065.
  Maltose => D-Glucose. Maltose + H2O <=> 2 D-Glucose (R00028, EC 3.2.1.20). Catalysed by alpha-glucosidase: Turpa_1111, Turpa_1130.
  Sucrose => D-Glucose + D-Fructose. Sucrose + H2O <=> D-Fructose + D-Glucose (R00801, EC 3.2.1.20). Catalysed by alpha-glucosidase: Turpa_1111, Turpa_1130.
  beta-D-Glucoside => D-Glucose. beta-D-Glucoside + H2O <=> D-Glucose + ROH (R03527, EC 3.2.1.21). Catalysed by beta-glucosidase: Turpa_0202, Turpa_1590, Turpa_3065.

This pathway is Starch and sucrose metabolism - Turneriella parva.
KEGG pathway tpx00500
Class: Metabolism > Carbohydrate metabolism
